External stimuli response > salinity > SOS (Salt Overly Sensitive) signalling pathway > SOS3-SOS2 signalling > protein kinase (SOS2)
Cardamine hirsuta, MapMan bin assignment (PLAZA 5.0)

Identifier: 26.6.1.1.2
Parent bin: External stimuli response > salinity > SOS (Salt Overly Sensitive) signalling pathway > SOS3-SOS2 signalling

Genes assigned to this bin (2):
- CARHR231810
- CARHR261980
